A KEGG organism pathway
Organism: Aquirufa nivalisilvae (Prokaryotes > Bacteria > Bacteroidota > Aquirufa)
Derived from the reference map by orthology, which does not show that the pathway is active here.

[Reactions]
* Acetoacetate <=> Acetoacetyl-CoA. Succinyl-CoA + Acetoacetate <=> Succinate + Acetoacetyl-CoA (R00410, EC 2.8.3.5). Catalysed by 3-oxoacid CoA-transferase: oxcT (HME7025_01871).
* Succinate <=> Fumarate. Quinone + Succinate <=> Hydroquinone + Fumarate (R02164, EC 1.3.5.1). Catalysed by succinate dehydrogenase flavoprotein subunit: sdhA (HME7025_00897); succinate dehydrogenase iron-sulfur subunit: sdhB (HME7025_00896); succinate dehydrogenase cytochrome b subunit: HME7025_00898.
* Pyruvate => (S)-2-Acetolactate. (S)-2-Acetolactate + CO2 <=> 2 Pyruvate (R00226, EC 2.2.1.6). Catalysed by acetolactate synthase I/II/III large subunit: ilvB (HME7025_02068); acetolactate synthase I/III small subunit: ilvH (HME7025_02067).
* (S)-3-Hydroxybutanoyl-CoA <=> Acetoacetyl-CoA. (S)-3-Hydroxybutanoyl-CoA + NAD+ <=> Acetoacetyl-CoA + NADH + H+ (R01975, EC 1.1.1.35). Catalysed by 3-hydroxyacyl-CoA dehydrogenase: fadN (HME7025_02140).
* (S)-3-Hydroxybutanoyl-CoA <=> Acetoacetyl-CoA. (S)-3-Hydroxybutanoyl-CoA + NADP+ <=> Acetoacetyl-CoA + NADPH + H+ (R01976, EC 1.1.1.157). Catalysed by 3-hydroxybutyryl-CoA dehydrogenase: paaH (HME7025_01567).

Name of this pathway: Butanoate metabolism - Aquirufa nivalisilvae
KEGG pathway psez00650
Class: Metabolism > Carbohydrate metabolism
